# Chromatin organisation > DNA methylation > RNA-independent DNA methylation > DNA methyltransferase (MET)

Organism: Solanum lycopersicum
Source: MapMan bin assignment (MapMan store resource 539)

Genes assigned to this bin (1):
- MET1 (DNA (cytosine-5)-methyltransferase 1)

Identifier: 12.5.2.2
Parent bin: Chromatin organisation > DNA methylation > RNA-independent DNA methylation
